A KEGG organism pathway
Organism: Promicromonospora sp. Populi (Prokaryotes > Bacteria > Actinomycetota > Promicromonospora)
Derived from the reference map by orthology, which does not show that the pathway is active here.
Only part of this genome's gene assignments is listed here.

Reactions:
- Urea-1-carboxylate => CO2. Urea-1-carboxylate + H2O <=> 2 CO2 + 2 Ammonia (R00005, EC 3.5.1.54). Catalysed by allophanate hydrolase: atzF (AB1046_14670).

This pathway is Atrazine degradation - Promicromonospora sp. Populi.
KEGG pathway prou00791
Class: Metabolism > Xenobiotics biodegradation and metabolism
